Tricarboxylic acid cycle in Demequina lutea

Class: Carbohydrate metabolism. Proteins placed by automatic annotation (unreviewed entries).

Sub-pathway: isocitrate from oxaloacetate
Step 1 of 2: citrate synthase (unknown stereospecificity) (EC 2.3.3.16); citrate (Si)-synthase (EC 2.3.3.1). Genes: BKA03_002382 (A0A7Y9ZDI6)
  oxaloacetate + acetyl-CoA + H2O = citrate + CoA + H(+) [RHEA:16845]
Step 2 of 2: aconitate hydratase (EC 4.2.1.3). Genes: BKA03_001392 (A0A7Y9ZBU4)
  citrate = D-threo-isocitrate [RHEA:10336]

Sub-pathway: succinyl-CoA from 2-oxoglutarate (dehydrogenase route)
Step 1 of 1: dihydrolipoyllysine-residue succinyltransferase (EC 2.3.1.61); oxoglutarate dehydrogenase (succinyl-transferring) (EC 1.2.4.2). Genes: BKA03_002331 (A0A7Z0CKU7)
  N(6)-[(R)-dihydrolipoyl]-L-lysyl-[protein] + succinyl-CoA = N(6)-[(R)-S(8)-succinyldihydrolipoyl]-L-lysyl-[protein] + CoA [RHEA:15213]
  N(6)-[(R)-lipoyl]-L-lysyl-[protein] + 2-oxoglutarate + H(+) = N(6)-[(R)-S(8)-succinyldihydrolipoyl]-L-lysyl-[protein] + CO2 [RHEA:12188]

Sub-pathway: succinate from succinyl-CoA (ligase route)
Step 1 of 1: succinate--CoA ligase (ADP-forming) (EC 6.2.1.5); succinate--CoA ligase (GDP-forming) (EC 6.2.1.4). Genes: sucD (BKA03_000828, A0A7Z0CHC3), sucC (BKA03_000827, A0A7Z0CJA1)
  succinate + ATP + CoA = succinyl-CoA + ADP + phosphate [RHEA:17661]
  GTP + succinate + CoA = succinyl-CoA + GDP + phosphate [RHEA:22120]

Sub-pathway: fumarate from succinate (eukaryal route)
Step 1 of 1: succinate dehydrogenase (EC 1.3.5.1). Genes: BKA03_002367 (A0A7Y9ZDH8)
  a quinone + succinate = fumarate + a quinol [RHEA:40523]

Sub-pathway: (S)-malate from fumarate
Step 1 of 1: fumarate hydratase (EC 4.2.1.2). Genes: fumC (BKA03_002412, A0A7Y9ZDK4)
  (S)-malate = fumarate + H2O [RHEA:12460]
